RNA polymerase - Phycisphaera mikurensis
KEGG pathway phm03020
Organism: Phycisphaera mikurensis (Prokaryotes > Bacteria > Planctomycetota > Phycisphaera)
Projected from a reference pathway through KEGG orthologs, so not all of it need apply to this organism.
Class: Genetic Information Processing > Transcription

## Genes
rpoB (PSMK_24450): DNA-directed RNA polymerase beta subunit [K03043; EC 2.7.7.6]
rpoC (PSMK_24440): DNA-directed RNA polymerase beta' subunit [K03046; EC 2.7.7.6]
PSMK_16480: hypothetical protein [K03040; EC 2.7.7.6]
rpoA (PSMK_23760): DNA-directed RNA polymerase alpha subunit [K03040; EC 2.7.7.6]
rpoZ (PSMK_11150): DNA-directed RNA polymerase omega subunit [K03060; EC 2.7.7.6]
